GMP biosynthesis in Leeuwenhoekiella polynyae

Class: Purine metabolism. Proteins placed by automatic annotation (unreviewed entries).

Sub-pathway: GMP from XMP (L-Gln route)
Step 1 of 1: GMP synthase (glutamine-hydrolyzing) (EC 6.3.5.2). Genes: guaA (DSM02_2030, A0A4Q0P5A1)
  XMP + L-glutamine + ATP + H2O = GMP + L-glutamate + AMP + diphosphate + 2 H(+) [RHEA:11680]
